16bestgem Saccharina latissima FEMALE: i antigen and I antigen biosynthesis
Organism: Saccharina latissima
3 reactions and 1 gene.

- UDP-α-D-galactose + an N-acetyl-β-D-glucosaminyl-R → a type 2 histo-blood group antigen precursor disaccharide + H+ + UDP in the cytosol. GalT, encoded by predicted_SJ14181_vs_S-latissima_F_contig4018.
- UDP-α-D-galactose + an N-acetyl-β-D-glucosaminyl-(1,3)-β-D-galactosyl-(1,4)-N-acetyl-β-D-glucosaminyl-R → UDP + an i antigen + H+ in the cytosol. RXN-15276, encoded by predicted_SJ14181_vs_S-latissima_F_contig4018.
- UDP-α-D-galactose + a β-D-Gal-(1→4)-β-D-GlcNAc-(1→3)-[β-D-GlcNAc-(1→6)]-β-D-Gal-(1→4)-β-D-GlcNAc-R → an I antigen + H+ + UDP in the cytosol. RXN-15278, encoded by predicted_SJ14181_vs_S-latissima_F_contig4018.